One subsystem of panAsp_v2 (panAsp-GEM), a genome-scale metabolic model of Aspergillus oryzae: 22 reactions and 14 genes.

reaction | equation | compartment | EC | gene rule | PMID
Amino acid permease | L-alanine [extracellular] -> L-alanine [cytoplasm] | several | - | AO090103000082;AO090102000632;AO090120000450 or AO090005000114 or AO090011000820 or AO090010000564 | -
Amino acid permease | L-arginine [extracellular] -> L-arginine [cytoplasm] | several | - | AO090103000082;AO090102000632;AO090120000450 or AO090005000114 or AO090010000564 | -
Amino acid permease | L-asparagine [extracellular] -> L-asparagine [cytoplasm] | several | - | AO090103000082;AO090102000632;AO090120000450 or AO090005000114 or AO090011000820 or AO090010000564 | -
Amino acid permease | L-aspartate [extracellular] -> L-aspartate [cytoplasm] | several | - | AO090011000116;AO090011000117;AO090011000118 or AO090103000082;AO090102000632;AO090120000450 or AO090005000114 or AO090011000820 or AO090010000564 | -
Amino acid permease | L-cysteine [extracellular] -> L-cysteine [cytoplasm] | several | - | AO090103000082;AO090102000632;AO090120000450 or AO090005000114 or AO090010000564 | -
Amino acid permease | glycine [extracellular] -> glycine [cytoplasm] | several | - | AO090103000082;AO090102000632;AO090120000450 or AO090005000114 or AO090011000820 or AO090010000564 | -
Amino acid permease | L-glutamate [extracellular] -> L-glutamate [cytoplasm] | several | - | AO090011000116;AO090011000117;AO090011000118 or AO090103000082;AO090102000632;AO090120000450 or AO090005000114 or AO090011000820 or AO090010000564 | -
Amino acid permease | L-glutamine [extracellular] -> L-glutamine [cytoplasm] | several | - | AO090103000082;AO090102000632;AO090120000450 or AO090005000114 or AO090011000820 or AO090010000564 | -
Amino acid permease | L-histidine [extracellular] -> L-histidine [cytoplasm] | several | - | AO090103000082;AO090102000632;AO090120000450 or AO090005000114 or AO090010000564 | -
Amino acid permease | L-isoleucine [extracellular] -> L-isoleucine [cytoplasm] | several | - | AO090103000082;AO090102000632;AO090120000450 or AO090005000114 or AO090010000564 | -
Amino acid permease | L-leucine [extracellular] -> L-leucine [cytoplasm] | several | - | AO090103000082;AO090102000632;AO090120000450 or AO090005000114 or AO090010000564 | -
Amino acid permease | L-methionine [extracellular] -> L-methionine [cytoplasm] | several | - | AO090103000082;AO090102000632;AO090120000450 or AO090005000114 or AO090023000646 or AO090010000564 | -
Amino acid permease | L-phenylalanine [extracellular] -> L-phenylalanine [cytoplasm] | several | - | AO090103000082;AO090102000632;AO090120000450 or AO090005000114 or AO090010000564 | -
Amino acid permease | L-proline [extracellular] -> L-proline [cytoplasm] | several | - | AO090026000739;AO090026000738 or AO090103000082;AO090102000632;AO090120000450 or AO090005000114 or AO090011000293 or AO090010000119 or AO090010000564 or AO090011000034 | -
Amino acid permease | L-tryptophan [extracellular] -> L-tryptophan [cytoplasm] | several | - | AO090103000082;AO090102000632;AO090120000450 or AO090005000114 or AO090010000564 | -
Amino acid permease | L-tyrosine [extracellular] -> L-tyrosine [cytoplasm] | several | - | AO090103000082;AO090102000632;AO090120000450 or AO090005000114 or AO090010000564 | -
Amino acid permease | L-valine [extracellular] -> L-valine [cytoplasm] | several | - | AO090103000082;AO090102000632;AO090120000450 or AO090005000114 or AO090010000564 | -
Amino acid permease | L-serine [extracellular] -> L-serine [cytoplasm] | several | - | AO090011000116;AO090011000117;AO090011000118 or AO090103000082;AO090102000632;AO090120000450 or AO090005000114 or AO090011000820 or AO090010000564 | -
Amino acid permease | L-threonine [extracellular] -> L-threonine [cytoplasm] | several | - | AO090103000082;AO090102000632;AO090120000450 or AO090005000114 or AO090010000564 | -
Amino acid permease | L-lysine [extracellular] -> L-lysine [cytoplasm] | several | - | AO090701000858;AO090701000857 or AO090103000082;AO090102000632;AO090120000450 or AO090005000114 or AO090010000564 | -
Gaba specific permease | gamma-aminobutyrate [extracellular] -> gamma-aminobutyrate [cytoplasm] | several | - | AO090012000298;AO090009000635 or AO090011000204 | -
Choline transport protein | choline [extracellular] -> choline [cytoplasm] | several | - | AO090009000554;AO090102000493;AO090009000552 | -

Genes: AO090103000082;AO090102000632;AO090120000450, AO090005000114, AO090011000820, AO090010000564, AO090011000116;AO090011000117;AO090011000118, AO090023000646, AO090026000739;AO090026000738, AO090011000293, AO090010000119, AO090011000034, AO090701000858;AO090701000857, AO090012000298;AO090009000635, AO090011000204, AO090009000554;AO090102000493;AO090009000552

Subsystem: Transport, plasma membrane (Amino acids)